Oxidative phosphorylation - Corynebacterium sanguinis
KEGG pathway csan00190
Organism: Corynebacterium sanguinis (Prokaryotes > Bacteria > Actinomycetota > Corynebacterium)
Genes are placed on KEGG's reference pathway by orthology. The organism may not use every step.
Class: Metabolism > Energy metabolism

Reactions
  Succinate + Quinone => Fumarate + Hydroquinone. Quinone + Succinate <=> Hydroquinone + Fumarate (R02164, EC 1.3.5.1). Catalysed by succinate dehydrogenase flavoprotein subunit: E3227_02925; succinate dehydrogenase iron-sulfur subunit: E3227_02920; succinate dehydrogenase cytochrome b subunit: E3227_02930.

Other genes on the map
  E3227_09470: NAD(P)/FAD-dependent oxidoreductase [K03885; EC 1.6.5.9]
  E3227_07450: ubiquinol-cytochrome c reductase iron-sulfur subunit [K03890; EC 7.1.1.8]
  E3227_07455: cytochrome bc complex cytochrome b subunit [K03891; EC 7.1.1.8]
  E3227_07445: c-type cytochrome [K03889; EC 7.1.1.8]
  E3227_09110: protoheme IX farnesyltransferase [K02257; EC 2.5.1.141]
  E3227_07430: cytochrome-c oxidase [K27109; EC 7.1.1.9]
  E3227_07440: heme-copper oxidase subunit III [K02276; EC 7.1.1.9]
  ctaD (E3227_06125): cytochrome c oxidase subunit I [K02274; EC 7.1.1.9]
  E3227_07425: cytochrome c oxidase subunit II [K02275; EC 7.1.1.9]
  E3227_09120: heme
  E3227_01070: cytochrome ubiquinol oxidase subunit I [K00425; EC 7.1.1.7]
  E3227_09965: cytochrome ubiquinol oxidase subunit I [K00425; EC 7.1.1.7]
  cydB (E3227_01065): cytochrome d ubiquinol oxidase subunit II [K00426; EC 7.1.1.7]
  cydB (E3227_09970): cytochrome d ubiquinol oxidase subunit II [K00426; EC 7.1.1.7]
  E3227_10440: F0F1 ATP synthase subunit alpha [K02111; EC 7.1.2.2, 7.2.2.1]
  atpD (E3227_10430): F0F1 ATP synthase subunit beta [K02112; EC 7.1.2.2, 7.2.2.1]
  E3227_10435: F0F1 ATP synthase subunit gamma [K02115]
  E3227_10445: F0F1 ATP synthase subunit delta [K02113]
  E3227_10425: F0F1 ATP synthase subunit epsilon [K02114]
  atpB (E3227_10460): F0F1 ATP synthase subunit [K02108]
  E3227_10450: F0F1 ATP synthase subunit
  E3227_10455: ATP synthase F0 subunit

Modules complete in this genome
  Cytochrome bc1 complex respiratory unit (M00151)
  Cytochrome c oxidase, prokaryotes (M00155)
  F-type ATPase, prokaryotes and chloroplasts (M00157)
